A KEGG organism pathway
Organism: Martes martes (European pine marten)
Derived from the reference map by orthology, which does not show that the pathway is active here.
Only part of this genome's gene assignments is listed here.

Reactions
Lactosylceramide => iGb3-Cer. UDP-D-galactose + Lactosylceramide <=> UDP + iGb3-Cer (R11320, EC 2.4.1.87). Catalysed by alpha-1,3-galactosyltransferase 2: A3GALT2 (308341724).
Globotriaosylceramide => Lactosylceramide. H2O + Globotriaosylceramide <=> D-Galactose + Lactosylceramide (R05961, EC 3.2.1.22). Catalysed by alpha-galactosidase: GLA (308337578).
(Gal)4 (GalNAc)1 (Glc)1 (GlcNAc)1 (Cer)1 => (Gal)4 (GalNAc)1 (Glc)1 (GlcNAc)1 (LFuc)1 (Cer)1. GDP-L-fucose + G00103 <=> GDP + G00104 (R05904, EC 2.4.1.152). Catalysed by 4-galactosyl-N-acetylglucosaminide 3-alpha-L-fucosyltransferase: FUT9 (308344563).
Galactosylgloboside => Globo-H. GDP-L-fucose + Galactosylgloboside <=> GDP + Globo-H (R05968, EC 2.4.1.69). Catalysed by galactoside 2-L-fucosyltransferase 1/2: LOC308358595 (308358595).
Globo-H => Globo-A. Globo-H + UDP-N-acetyl-D-galactosamine <=> Globo-A + UDP (R13171, EC 2.4.1.40). Catalysed by histo-blood group ABO system transferase: ABO (308353729).
Globo-H => Globo-B. Globo-H + UDP-D-galactose <=> Globo-B + UDP (R13172, EC 2.4.1.37). Catalysed by histo-blood group ABO system transferase: ABO.

This pathway is Glycosphingolipid biosynthesis - globo and isoglobo series - Martes martes (European pine marten).
KEGG pathway mmaq00603
Class: Metabolism > Glycan biosynthesis and metabolism
